Galactose metabolism in Reinekea marinisedimentorum

Class: Carbohydrate metabolism. Proteins placed by automatic annotation (unreviewed entries).

Member: galactokinase (EC 2.7.1.6). Genes: galK (BCF53_104200, A0A4R3I7G0)
  alpha-D-galactose + ATP = alpha-D-galactose 1-phosphate + ADP + H(+) [RHEA:13553]
Member: UDP-glucose--hexose-1-phosphate uridylyltransferase (EC 2.7.7.12). Genes: BCF53_104199 (A0A4R3IAA7)
  alpha-D-galactose 1-phosphate + UDP-alpha-D-glucose = alpha-D-glucose 1-phosphate + UDP-alpha-D-galactose [RHEA:13989]
Member: UDP-glucose 4-epimerase (EC 5.1.3.2). Genes: BCF53_10521 (A0A4R3I6K0)
  UDP-alpha-D-glucose = UDP-alpha-D-galactose [RHEA:22168]
